Organism: Cyanistes caeruleus. Proteins placed by automatic annotation (unreviewed entries).

Sub-pathway: acetoacetate from (S)-3-hydroxy-3-methylglutaryl-CoA
Step 1 of 1: hydroxymethylglutaryl-CoA lyase (EC 4.1.3.4). Genes: HMGCLL1 (A0A8C0TXB6), HMGCL (A0A8C0V9W6)
  (3S)-3-hydroxy-3-methylglutaryl-CoA = acetoacetate + acetyl-CoA [RHEA:24404]

Pathway: (S)-3-hydroxy-3-methylglutaryl-CoA degradation (metabolic intermediate metabolism) in Cyanistes caeruleus.
